Folate biosynthesis - Haloquadratum walsbyi C23
KEGG pathway hwc00790
Organism: Haloquadratum walsbyi C23 (Prokaryotes > Archaea > Methanobacteriota > Haloquadratum)
Genes are placed on KEGG's reference pathway by orthology. The organism may not use every step.
Class: Metabolism > Metabolism of cofactors and vitamins

Molybdenum cofactor biosynthesis, GTP => molybdenum cofactor (module M00880, complete in this genome):
1) GTP => (8S)-3',8-Cyclo-7,8-dihydroguanosine 5'-triphosphate. GTP + S-Adenosyl-L-methionine + Reduced acceptor <=> (8S)-3',8-Cyclo-7,8-dihydroguanosine 5'-triphosphate + 5'-Deoxyadenosine + L-Methionine + Acceptor (R09394, EC 4.1.99.22). Catalysed by GTP 3',8-cyclase: moaA (Hqrw_3363).
2) (8S)-3',8-Cyclo-7,8-dihydroguanosine 5'-triphosphate => Precursor Z. (8S)-3',8-Cyclo-7,8-dihydroguanosine 5'-triphosphate + H2O <=> Precursor Z + Diphosphate (R11372, EC 4.6.1.17). Catalysed by cyclic pyranopterin monophosphate synthase: moaC (Hqrw_2586).
3) Precursor Z => Molybdopterin. Precursor Z + 2 Thiocarboxy-[sulfur-carrier protein] <=> Molybdopterin + 2 Sulfur-carrier protein (R09395, EC 2.8.1.12). Catalysed by molybdopterin synthase catalytic subunit: moaE (Hqrw_1129).
4) Molybdopterin => Adenylated molybdopterin. ATP + Molybdopterin <=> Diphosphate + Adenylated molybdopterin (R09726, EC 2.7.7.75). Catalysed by molybdopterin adenylyltransferase: moaB2 (Hqrw_2410), moaB1 (Hqrw_3539).
5) Adenylated molybdopterin => Molybdoenzyme molybdenum cofactor. Adenylated molybdopterin + Molybdate <=> Molybdoenzyme molybdenum cofactor + AMP + H2O (R09735, EC 2.10.1.1). Catalysed by molybdopterin molybdotransferase: moeA2 (Hqrw_3868), moeA1 (Hqrw_3869).

Further reactions:
- 7,8-Dihydroneopterin => 6-(Hydroxymethyl)-7,8-dihydropterin. 7,8-Dihydroneopterin <=> Glycolaldehyde + 6-(Hydroxymethyl)-7,8-dihydropterin (R03504, EC 4.1.2.25). Catalysed by dihydroneopterin aldolase: mptD (Hqrw_1171).
- 6-(Hydroxymethyl)-7,8-dihydropterin => 6-Hydroxymethyl-7,8-dihydropterin diphosphate. ATP + 6-(Hydroxymethyl)-7,8-dihydropterin <=> AMP + 6-Hydroxymethyl-7,8-dihydropterin diphosphate (R03503, EC 2.7.6.3). Catalysed by 2-amino-4-hydroxy-6-hydroxymethyldihydropteridine diphosphokinase: mptE (Hqrw_2762).
- 6-(Hydroxymethyl)-7,8-dihydropterin => Dihydropteroate. 6-(Hydroxymethyl)-7,8-dihydropterin + 4-Aminobenzoate <=> Dihydropteroate + H2O (R03066, EC 2.5.1.15). Catalysed by dihydropteroate synthase: folP (Hqrw_2763); dihydrofolate synthase / dihydropteroate synthase: folCP (Hqrw_1899).
- 6-Hydroxymethyl-7,8-dihydropterin diphosphate => Dihydropteroate. 6-Hydroxymethyl-7,8-dihydropterin diphosphate + 4-Aminobenzoate <=> Diphosphate + Dihydropteroate (R03067, EC 2.5.1.15). Catalysed by dihydropteroate synthase: folP; dihydrofolate synthase / dihydropteroate synthase: folCP.
- Dihydropteroate => Dihydrofolate. ATP + Dihydropteroate + L-Glutamate <=> ADP + Orthophosphate + Dihydrofolate (R02237, EC 6.3.2.12). Catalysed by dihydrofolate synthase / dihydropteroate synthase: folCP.
- Dihydrofolate <=> Tetrahydrofolate. Tetrahydrofolate + NAD+ <=> Dihydrofolate + NADH + H+ (R00936, EC 1.5.1.3). Catalysed by dihydrofolate reductase: folA2 (Hqrw_1983), folA1 (Hqrw_2751).
- Dihydrofolate <=> Tetrahydrofolate. Tetrahydrofolate + NADP+ <=> Dihydrofolate + NADPH + H+ (R00939, EC 1.5.1.3). Catalysed by dihydrofolate reductase: folA2, folA1.
- 7,8-Dihydroneopterin 3'-triphosphate => 6-Carboxy-5,6,7,8-tetrahydropterin. 7,8-Dihydroneopterin 3'-triphosphate + H2O <=> 6-Carboxy-5,6,7,8-tetrahydropterin + Acetaldehyde + Triphosphate (R09959, EC 4.1.2.50). Catalysed by 6-pyruvoyltetrahydropterin/6-carboxytetrahydropterin synthase: Hqrw_2714.
- 7,8-Dihydroneopterin 3'-triphosphate => 6-Pyruvoyltetrahydropterin. 7,8-Dihydroneopterin 3'-triphosphate <=> 6-Pyruvoyltetrahydropterin + Triphosphate (R04286, EC 4.2.3.12). Catalysed by 6-pyruvoyltetrahydropterin/6-carboxytetrahydropterin synthase: Hqrw_2714.
- GTP => 7,8-Dihydroneopterin 2',3'-cyclic phosphate. GTP + H2O <=> 7,8-Dihydroneopterin 2',3'-cyclic phosphate + Formate + Diphosphate (R10348, EC 3.5.4.39). Catalysed by GTP cyclohydrolase IV: mptA (Hqrw_3846).
- Dihydrofolate <=> Folate. Dihydrofolate + NAD+ <=> Folate + NADH + H+ (R02235, EC 1.5.1.3). Catalysed by dihydrofolate reductase: folA2, folA1.
- Folate => Tetrahydrofolate. Tetrahydrofolate + 2 NAD+ <=> Folate + 2 NADH + 2 H+ (R00937, EC 1.5.1.3). Catalysed by dihydrofolate reductase: folA2, folA1.
- Folate => Tetrahydrofolate. Tetrahydrofolate + 2 NADP+ <=> Folate + 2 NADPH + 2 H+ (R00940, EC 1.5.1.3). Catalysed by dihydrofolate reductase: folA2, folA1.
- Dihydrofolate <=> Folate. Dihydrofolate + NADP+ <=> Folate + NADPH + H+ (R02236, EC 1.5.1.3). Catalysed by dihydrofolate reductase: folA2, folA1.
- 4a-Hydroxytetrahydrobiopterin => Dihydrobiopterin. 4a-Hydroxytetrahydrobiopterin <=> Dihydrobiopterin + H2O (R04734, EC 4.2.1.96). Catalysed by 4a-hydroxytetrahydrobiopterin dehydratase: cad1 (Hqrw_2192), cad2 (Hqrw_3866).
- 7,8-Dihydrobiopterin => Tetrahydrobiopterin. Tetrahydrobiopterin + NADP+ <=> 7,8-Dihydrobiopterin + NADPH + H+ (R11765, EC 1.5.1.3). Catalysed by dihydrofolate reductase: folA2, folA1.
- Molybdoenzyme molybdenum cofactor => Guanylyl molybdenum cofactor. Molybdoenzyme molybdenum cofactor + GTP <=> Guanylyl molybdenum cofactor + Diphosphate (R11581, EC 2.7.7.77). Catalysed by molybdenum cofactor guanylyltransferase: mobA2 (Hqrw_2638).
- Molybdoenzyme molybdenum cofactor => Cytidylyl molybdenum cofactor. Molybdoenzyme molybdenum cofactor + CTP <=> Cytidylyl molybdenum cofactor + Diphosphate (R11582, EC 2.7.7.76). Catalysed by molybdenum cofactor cytidylyltransferase: mobA1 (Hqrw_2108).
- 5-Phospho-alpha-D-ribose 1-diphosphate + 4-Hydroxybenzoate => 4-(beta-D-Ribofuranosyl)phenol 5'-phosphate. 5-Phospho-alpha-D-ribose 1-diphosphate + 4-Hydroxybenzoate <=> 4-(beta-D-Ribofuranosyl)phenol 5'-phosphate + CO2 + Diphosphate (R11102, EC 2.4.2.54). Catalysed by beta-ribofuranosylaminobenzene 5'-phosphate synthase: Hqrw_3752.

Modules complete in this genome:
- Molybdenum cofactor biosynthesis, GTP => molybdenum cofactor (M00880)
